Regulon: C.cajan_21851 targets
Species: Cajanus cajan
Database: PlantRegMap
Method: promoter scan with the factor's binding motif, no further support

Genes with the motif in their promoter (571):
C.cajan_43053, C.cajan_47781, C.cajan_16574, C.cajan_14734, C.cajan_04811, C.cajan_02760, C.cajan_21823, C.cajan_18503, C.cajan_06394, C.cajan_15267, C.cajan_45642, C.cajan_47951, C.cajan_02792, C.cajan_11560, C.cajan_22158, C.cajan_29346, C.cajan_02293, C.cajan_14729, C.cajan_02190, C.cajan_32867, C.cajan_13940, C.cajan_39049, C.cajan_40883, C.cajan_39933, C.cajan_29961,
C.cajan_39683, C.cajan_12274, C.cajan_10635, C.cajan_41980, C.cajan_41797, C.cajan_07210, C.cajan_18317, C.cajan_07678, C.cajan_40096, C.cajan_39696, C.cajan_19993, C.cajan_11270, C.cajan_09974, C.cajan_39348, C.cajan_12532, C.cajan_06635, C.cajan_41448, C.cajan_01376, C.cajan_13937, C.cajan_12805, C.cajan_05616, C.cajan_43669, C.cajan_11941, C.cajan_20541, C.cajan_32953,
C.cajan_11395, C.cajan_23038, C.cajan_44856, C.cajan_07410, C.cajan_05386, C.cajan_19968, C.cajan_03088, C.cajan_13311, C.cajan_17838, C.cajan_20071, C.cajan_37491, C.cajan_10480, C.cajan_24262, C.cajan_10503, C.cajan_17274, C.cajan_04649, C.cajan_47590, C.cajan_15541, C.cajan_43481, C.cajan_10888, C.cajan_05793, C.cajan_04860, C.cajan_45560, C.cajan_14970, C.cajan_12091,
C.cajan_30392, C.cajan_36654, C.cajan_12605, C.cajan_32581, C.cajan_02159, C.cajan_21691, C.cajan_06349, C.cajan_33404, C.cajan_32769, C.cajan_07572, C.cajan_10963, C.cajan_09728, C.cajan_35687, C.cajan_20606, C.cajan_00895, C.cajan_22478, C.cajan_07188, C.cajan_20475, C.cajan_28692, C.cajan_20820, C.cajan_23486, C.cajan_01472, C.cajan_01991, C.cajan_02061, C.cajan_25342,
C.cajan_01046, C.cajan_41269, C.cajan_22848, C.cajan_43385, C.cajan_28823, C.cajan_16619, C.cajan_05058, C.cajan_08889, C.cajan_06775, C.cajan_42406, C.cajan_20381, C.cajan_21495, C.cajan_01827, C.cajan_22383, C.cajan_13704, C.cajan_07314, C.cajan_15500, C.cajan_20736, C.cajan_16479, C.cajan_45516, C.cajan_22777, C.cajan_16759, C.cajan_38534, C.cajan_27231, C.cajan_12944,
C.cajan_43406, C.cajan_18757, C.cajan_19563, C.cajan_22295, C.cajan_47360, C.cajan_09323, C.cajan_12089, C.cajan_43477, C.cajan_04684, C.cajan_28215, C.cajan_41701, C.cajan_01985, C.cajan_08501, C.cajan_27095, C.cajan_36081, C.cajan_05786, C.cajan_38043, C.cajan_40591, C.cajan_40689, C.cajan_21058, C.cajan_37689, C.cajan_20576, C.cajan_11176, C.cajan_47043, C.cajan_11889,
C.cajan_13182, C.cajan_08715, C.cajan_43606, C.cajan_16332, C.cajan_12573, C.cajan_12606, C.cajan_17910, C.cajan_17050, C.cajan_36792, C.cajan_39503, C.cajan_32536, C.cajan_22886, C.cajan_46251, C.cajan_11304, C.cajan_30089, C.cajan_19223, C.cajan_03476, C.cajan_01253, C.cajan_40676, C.cajan_17273, C.cajan_00252, C.cajan_13947, C.cajan_01519, C.cajan_37354, C.cajan_46786,
C.cajan_06848, C.cajan_12801, C.cajan_30130, C.cajan_29198, C.cajan_32188, C.cajan_26953, C.cajan_40694, C.cajan_36966, C.cajan_10711, C.cajan_39111, C.cajan_44157, C.cajan_35881, C.cajan_23444, C.cajan_26968, C.cajan_08464, C.cajan_42441, C.cajan_14719, C.cajan_17425, C.cajan_48642, C.cajan_34763, C.cajan_29808, C.cajan_36321, C.cajan_11727, C.cajan_17740, C.cajan_20578,
C.cajan_09737, C.cajan_25474, C.cajan_42061, C.cajan_25791, C.cajan_07242, C.cajan_48432, C.cajan_33170, C.cajan_08896, C.cajan_03957, C.cajan_03723, C.cajan_35544, C.cajan_12330, C.cajan_30416, C.cajan_10902, C.cajan_38086, C.cajan_15562, C.cajan_24023, C.cajan_28709, C.cajan_05014, C.cajan_11847, C.cajan_05288, C.cajan_42245, C.cajan_42333, C.cajan_27898, C.cajan_18803,
C.cajan_32118, C.cajan_26684, C.cajan_46332, C.cajan_16415, C.cajan_06932, C.cajan_43609, C.cajan_44752, C.cajan_24313, C.cajan_15673, C.cajan_32858, C.cajan_21453, C.cajan_45212, C.cajan_08104, C.cajan_18748, C.cajan_18788, C.cajan_02774, C.cajan_32520, C.cajan_11385, C.cajan_34688, C.cajan_24794, C.cajan_08338, C.cajan_32656, C.cajan_01746, C.cajan_09280, C.cajan_45645,
C.cajan_30274, C.cajan_04266, C.cajan_17426, C.cajan_10789, C.cajan_10697, C.cajan_21175, C.cajan_32748, C.cajan_09495, C.cajan_19705, C.cajan_31092, C.cajan_32670, C.cajan_37776, C.cajan_33405, C.cajan_18595, C.cajan_10861, C.cajan_15607, C.cajan_39121, C.cajan_44399, C.cajan_29238, C.cajan_20415, C.cajan_18102, C.cajan_33237, C.cajan_00586, C.cajan_01097, C.cajan_00890,
C.cajan_00139, C.cajan_34340, C.cajan_27504, C.cajan_05731, C.cajan_18664, C.cajan_35161, C.cajan_17705, C.cajan_38402, C.cajan_20564, C.cajan_27329, C.cajan_41794, C.cajan_22780, C.cajan_32849, C.cajan_01715, C.cajan_28950, C.cajan_00383, C.cajan_19800, C.cajan_43120, C.cajan_26421, C.cajan_00741, C.cajan_09157, C.cajan_06256, C.cajan_34952, C.cajan_20421, C.cajan_22148,
C.cajan_15350, C.cajan_07438, C.cajan_10296, C.cajan_36092, C.cajan_17449, C.cajan_31921, C.cajan_10712, C.cajan_31545, C.cajan_29247, C.cajan_32479, C.cajan_12924, C.cajan_11751, C.cajan_44229, C.cajan_38830, C.cajan_07055, C.cajan_06568, C.cajan_22502, C.cajan_06778, C.cajan_39851, C.cajan_01786, C.cajan_21771, C.cajan_42442, C.cajan_33879, C.cajan_36872, C.cajan_29022,
C.cajan_05642, C.cajan_29952, C.cajan_20647, C.cajan_12810, C.cajan_29942, C.cajan_31603, C.cajan_18708, C.cajan_13864, C.cajan_34905, C.cajan_27949, C.cajan_28918, C.cajan_08296, C.cajan_15648, C.cajan_19730, C.cajan_39023, C.cajan_02351, C.cajan_18809, C.cajan_18332, C.cajan_26390, C.cajan_09822, C.cajan_08429, C.cajan_23877, C.cajan_25801, C.cajan_37846, C.cajan_00305,
C.cajan_34007, C.cajan_43916, C.cajan_45316, C.cajan_01765, C.cajan_08297, C.cajan_17407, C.cajan_21820, C.cajan_06350, C.cajan_46356, C.cajan_14685, C.cajan_43594, C.cajan_20765, C.cajan_20130, C.cajan_00248, C.cajan_01163, C.cajan_26442, C.cajan_35401, C.cajan_18190, C.cajan_26112, C.cajan_02197, C.cajan_12301, C.cajan_32972, C.cajan_44402, C.cajan_01779, C.cajan_31014,
C.cajan_39150, C.cajan_04464, C.cajan_27865, C.cajan_21658, C.cajan_34550, C.cajan_14720, C.cajan_25787, C.cajan_48606, C.cajan_38304, C.cajan_18719, C.cajan_16952, C.cajan_11940, C.cajan_22512, C.cajan_18954, C.cajan_08457, C.cajan_11535, C.cajan_12597, C.cajan_20821, C.cajan_21694, C.cajan_23059, C.cajan_01041, C.cajan_12509, C.cajan_43095, C.cajan_07710, C.cajan_19102,
C.cajan_42263, C.cajan_09494, C.cajan_12971, C.cajan_20335, C.cajan_25331, C.cajan_46956, C.cajan_03941, C.cajan_24462, C.cajan_35550, C.cajan_11555, C.cajan_22143, C.cajan_13594, C.cajan_07409, C.cajan_14756, C.cajan_45270, C.cajan_33846, C.cajan_37858, C.cajan_28635, C.cajan_18933, C.cajan_06790, C.cajan_19451, C.cajan_15564, C.cajan_07416, C.cajan_15713, C.cajan_35156,
C.cajan_19280, C.cajan_35269, C.cajan_36650, C.cajan_40764, C.cajan_31800, C.cajan_18962, C.cajan_39202, C.cajan_37732, C.cajan_24338, C.cajan_34951, C.cajan_41268, C.cajan_16822, C.cajan_18758, C.cajan_09626, C.cajan_08855, C.cajan_41224, C.cajan_30690, C.cajan_26023, C.cajan_04694, C.cajan_16414, C.cajan_11872, C.cajan_06365, C.cajan_15693, C.cajan_09165, C.cajan_06305,
C.cajan_05271, C.cajan_25725, C.cajan_26475, C.cajan_04111, C.cajan_41365, C.cajan_40808, C.cajan_39744, C.cajan_28326, C.cajan_24878, C.cajan_08861, C.cajan_29912, C.cajan_12356, C.cajan_23475, C.cajan_45268, C.cajan_40143, C.cajan_03942, C.cajan_02683, C.cajan_06503, C.cajan_00174, C.cajan_16465, C.cajan_30568, C.cajan_38775, C.cajan_20968, C.cajan_13272, C.cajan_17227,
C.cajan_28731, C.cajan_31923, C.cajan_14144, C.cajan_35358, C.cajan_27794, C.cajan_03710, C.cajan_32053, C.cajan_07349, C.cajan_11660, C.cajan_07854, C.cajan_03161, C.cajan_17857, C.cajan_27312, C.cajan_18999, C.cajan_07664, C.cajan_37941, C.cajan_10482, C.cajan_20598, C.cajan_35654, C.cajan_04026, C.cajan_41434, C.cajan_09044, C.cajan_11588, C.cajan_16129, C.cajan_31058,
C.cajan_29060, C.cajan_39724, C.cajan_16059, C.cajan_28538, C.cajan_18363, C.cajan_10426, C.cajan_29496, C.cajan_22564, C.cajan_03744, C.cajan_17751, C.cajan_23704, C.cajan_16201, C.cajan_04116, C.cajan_29904, C.cajan_13226, C.cajan_36533, C.cajan_04760, C.cajan_12349, C.cajan_28896, C.cajan_11393, C.cajan_22128, C.cajan_26785, C.cajan_45960, C.cajan_03940, C.cajan_23509,
C.cajan_41144, C.cajan_47514, C.cajan_19041, C.cajan_10438, C.cajan_07840, C.cajan_05627, C.cajan_06780, C.cajan_14654, C.cajan_44743, C.cajan_13913, C.cajan_43610, C.cajan_11093, C.cajan_44046, C.cajan_06649, C.cajan_37731, C.cajan_24120, C.cajan_00593, C.cajan_07197, C.cajan_13826, C.cajan_04067, C.cajan_17093, C.cajan_09882, C.cajan_23930, C.cajan_26405, C.cajan_41949,
C.cajan_14376, C.cajan_26316, C.cajan_44801, C.cajan_30511, C.cajan_11145, C.cajan_08486, C.cajan_34069, C.cajan_39687, C.cajan_30323, C.cajan_35363, C.cajan_25798, C.cajan_46656, C.cajan_32256, C.cajan_46460, C.cajan_44898, C.cajan_13497, C.cajan_32666, C.cajan_15067, C.cajan_29871, C.cajan_43050, C.cajan_37015
